Multi-process regulation > phosphatidylinositol and inositol phosphate system > degradation > phosphatidylinositol phospholipase C (PI-PLC)
Ananas comosus, MapMan bin assignment (PLAZA 5.0)

Identifier: 27.5.2.8
Parent bin: Multi-process regulation > phosphatidylinositol and inositol phosphate system > degradation

Genes assigned to this bin (3):
- Aco007042
- LOC109724119 (phosphoinositide phospholipase C 2-like)
- Aco011047
